Organism: Trochodendron aralioides
Source: MapMan bin assignment (PLAZA 5.0)

Protein kinase (5):
TAR625G0241, TAR627G0489, TAR381G0723, TAR629G1106, TAR371G0701

Protein kinase (4):
TAR625G0343, TAR381G0048, TAR376G0656, TAR628G1228

Kinase inhibitor (2):
TAR381G0791, TAR625G1455

Signalling protein kinase (12):
TAR629G1138, TAR381G0399, TAR636G1850, TAR625G0720, TAR623G0141, TAR628G1672, TAR376G0610, TAR623G1690, TAR633G1949, TAR375G0685, TAR636G3002, TAR369G0239

MapMan bin: Phytohormone action > brassinosteroid > perception and signal transduction > receptor complex
Identifier: 11.3.2.1
Parent bin: Phytohormone action > brassinosteroid > perception and signal transduction
Child terms with annotated genes: Phytohormone action > brassinosteroid > perception and signal transduction > receptor complex > receptor protein kinase (BRI/BRL) (5); Phytohormone action > brassinosteroid > perception and signal transduction > receptor complex > co-receptor protein kinase (BAK/SERK) (4); Phytohormone action > brassinosteroid > perception and signal transduction > receptor complex > receptor kinase inhibitor (BKI) (2); Phytohormone action > brassinosteroid > perception and signal transduction > receptor complex > signalling protein kinase (BSK) (12)
